Homologous recombination - Flavonifractor plautii
KEGG pathway fpla03440
Organism: Flavonifractor plautii (Prokaryotes > Bacteria > Clostridia > Flavonifractor)
Projected from a reference pathway through KEGG orthologs, so not all of it need apply to this organism.
Class: Genetic Information Processing > Replication and repair

Homologous recombination (HR) is essential for the accurate repair of DNA double-strand breaks (DSBs), potentially lethal lesions. HR takes place in the late S-G2 phase of the cell cycle and involves the generation of a single-stranded region of DNA, followed by strand invasion, formation of a Holliday junction, DNA synthesis using the intact strand as a template, branch migration and resolution. It is investigated that RecA/Rad51 family proteins play a central role. The breast cancer susceptibility protein Brca2 and the RecQ helicase BLM (Bloom syndrome mutated) are tumor suppressors that maintain genome integrity, at least in part, through HR.

Genes
  A4U99_01380: single-stranded-DNA-specific exonuclease RecJ [K07462; EC 3.1.-.-]
  A4U99_14080: single-stranded DNA-binding protein [K03111]
  A4U99_14590: single-stranded DNA-binding protein [K03111]
  A4U99_02315: single-stranded DNA-binding protein [K03111]
  A4U99_18095: DNA replication and repair protein RecF [K03629]
  A4U99_05435: DNA repair protein RecO [K03584]
  A4U99_05260: recombination protein RecR [K06187]
  A4U99_11525: recombinase RecA [K03553]
  A4U99_11460: DNA polymerase I [K02335; EC 2.7.7.7]
  A4U99_09500: Holliday junction branch migration protein RuvA [K03550]
  A4U99_09495: Holliday junction branch migration DNA helicase RuvB [K03551; EC 5.6.2.4]
  A4U99_09505: crossover junction endodeoxyribonuclease RuvC [K01159; EC 3.1.21.10]
  A4U99_05070: DNA helicase RecG [K03655; EC 5.6.2.4]
  A4U99_05380: helicase [K03581; EC 3.1.11.5]
  A4U99_11095: DNA polymerase III subunit alpha [K02337; EC 2.7.7.7]
  polC (A4U99_08860): PolC-type DNA polymerase III [K03763; EC 2.7.7.7]
  A4U99_18080: DNA polymerase III subunit beta [K02338; EC 2.7.7.7]
  A4U99_12030: DNA polymerase III, subunit gamma and tau [K02343; EC 2.7.7.7]
  A4U99_05740: DNA polymerase III subunit delta [K02340; EC 2.7.7.7]
  A4U99_18155: DNA polymerase III subunit delta [K02341; EC 2.7.7.7]
  A4U99_09175: primosomal protein N' [K04066; EC 5.6.2.4]
